Organism: Olivibacter domesticus. Proteins placed by automatic annotation (unreviewed entries).

Sub-pathway: (S)-tetrahydrodipicolinate from L-aspartate
Step 1 of 4: aspartate kinase (EC 2.7.2.4). Genes: SAMN05661044_02206 (A0A1H7PDB2), SAMN05661044_04521 (A0A1H7WCU8)
  L-aspartate + ATP = 4-phospho-L-aspartate + ADP [RHEA:23776]
Step 1 of 4: aspartate kinase (EC 2.7.2.4); homoserine dehydrogenase (EC 1.1.1.3). Genes: SAMN05661044_02956 (A0A1H7RWM2)
  L-aspartate + ATP = 4-phospho-L-aspartate + ADP [RHEA:23776]
  L-homoserine + NADP(+) = L-aspartate 4-semialdehyde + NADPH + H(+) [RHEA:15761]
  L-homoserine + NAD(+) = L-aspartate 4-semialdehyde + NADH + H(+) [RHEA:15757]
Step 2 of 4: aspartate-semialdehyde dehydrogenase (EC 1.2.1.11). Genes: asd (SAMN05661044_03347, A0A1H7SSC2)
  L-aspartate 4-semialdehyde + phosphate + NADP(+) = 4-phospho-L-aspartate + NADPH + H(+) [RHEA:24284]
Step 3 of 4: 4-hydroxy-tetrahydrodipicolinate synthase (EC 4.3.3.7). Genes: dapA (SAMN05661044_05556, A0A1H7ZTM4)
  L-aspartate 4-semialdehyde + pyruvate = (2S,4S)-4-hydroxy-2,3,4,5-tetrahydrodipicolinate + H2O + H(+) [RHEA:34171]

Sub-pathway: DL-2,6-diaminopimelate from LL-2,6-diaminopimelate
Step 1 of 1: diaminopimelate epimerase (EC 5.1.1.7). Genes: dapF (SAMN05661044_03319, A0A1H7SPB8)
  (2S,6S)-2,6-diaminopimelate = meso-2,6-diaminopimelate [RHEA:15393]

Sub-pathway: L-lysine from DL-2,6-diaminopimelate
Step 1 of 1: diaminopimelate decarboxylase (EC 4.1.1.20). Genes: SAMN05661044_02205 (A0A1H7PF94)
  meso-2,6-diaminopimelate + H(+) = L-lysine + CO2 [RHEA:15101]

Pathway: L-lysine biosynthesis via DAP pathway (amino-acid biosynthesis) in Olivibacter domesticus.
